Organism: Populus alba x Populus glandulosa

Receptors in cell-cell communication lists:
1. Pag.A01G000950.1.v3.1: listed by PlantPhoneDB; from orthologs
2. Pag.A01G001493.1.v3.1: listed by PlantPhoneDB; from orthologs
3. Pag.A06G000567.1.v3.1: listed by PlantPhoneDB; from orthologs
4. Pag.A06G001192.1.v3.1: listed by PlantPhoneDB; from orthologs
5. Pag.A08G000952.1.v3.1: listed by PlantPhoneDB; from orthologs
6. Pag.A08G000952.2.v3.1: listed by PlantPhoneDB; from orthologs
7. Pag.A08G000952.3.v3.1: listed by PlantPhoneDB; from orthologs
8. Pag.A11G001767.1.v3.1: listed by PlantPhoneDB; from orthologs
9. Pag.A16G000368.1.v3.1: listed by PlantPhoneDB; from orthologs
10. Pag.B01G000814.1.v3.1: listed by PlantPhoneDB; from orthologs
11. Pag.B01G001391.1.v3.1: listed by PlantPhoneDB; from orthologs
12. Pag.B03G001824.4.v3.1: listed by PlantPhoneDB; from orthologs
13. Pag.B03G001824.5.v3.1: listed by PlantPhoneDB; from orthologs
14. Pag.B06G000478.1.v3.1: listed by PlantPhoneDB; from orthologs
15. Pag.B06G001080.1.v3.1: listed by PlantPhoneDB; from orthologs
16. Pag.B08G000878.1.v3.1: listed by PlantPhoneDB; from orthologs
17. Pag.B08G000878.2.v3.1: listed by PlantPhoneDB; from orthologs
18. Pag.B08G000878.3.v3.1: listed by PlantPhoneDB; from orthologs
19. Pag.B08G000878.5.v3.1: listed by PlantPhoneDB; from orthologs
20. Pag.B08G000878.6.v3.1: listed by PlantPhoneDB; from orthologs
21. Pag.B12G000463.1.v3.1: listed by PlantPhoneDB; from orthologs
22. Pag.B13G000899.1.v3.1: listed by PlantPhoneDB; from orthologs
23. Pag.B16G000378.1.v3.1: listed by PlantPhoneDB; from orthologs
24. Pag.B16G000378.2.v3.1: listed by PlantPhoneDB; from orthologs

Ligand: Pag.A08G001710.7.v3.1